A KEGG organism pathway
Organism: Rhizobium lentis (Prokaryotes > Bacteria > Alphaproteobacteria > Rhizobium)
Projected from a reference pathway through KEGG orthologs, so not all of it need apply to this organism.

Reaction sequence 1
Step 1: (S)-Malate <=> Pyruvate + CO2. (S)-Malate + NADP+ <=> Pyruvate + CO2 + NADPH + H+ (R00216, EC 1.1.1.40). Catalysed by malate dehydrogenase (oxaloacetate-decarboxylating)(NADP+): J0663_10725, J0663_21290.
Step 2: Pyruvate => Phosphoenolpyruvate. ATP + Pyruvate + Orthophosphate <=> AMP + Phosphoenolpyruvate + Diphosphate (R00206, EC 2.7.9.1). Catalysed by pyruvate, orthophosphate dikinase: J0663_13700.

Reaction sequence 2 (genes listed for only part of it)
Step 1: CO2 + D-Ribulose 1,5-bisphosphate => 3-Phospho-D-glycerate. Reaction R00024. No gene is listed for this step.
Step 2: 3-Phospho-D-glycerate => 3-Phospho-D-glyceroyl phosphate. ATP + 3-Phospho-D-glycerate <=> ADP + 3-Phospho-D-glyceroyl phosphate (R01512, EC 2.7.2.3). Catalysed by phosphoglycerate kinase: J0663_05370.
Step 3: 3-Phospho-D-glyceroyl phosphate => D-Glyceraldehyde 3-phosphate. D-Glyceraldehyde 3-phosphate + Orthophosphate + NAD+ <=> 3-Phospho-D-glyceroyl phosphate + NADH + H+ (R01061, EC 1.2.1.12). Catalysed by glyceraldehyde 3-phosphate dehydrogenase (phosphorylating): gap (J0663_05350).
Step 4: D-Glyceraldehyde 3-phosphate <=> Glycerone phosphate (R01015, EC 5.3.1.1). Catalysed by triosephosphate isomerase (TIM): J0663_20380.
Step 5: D-Glyceraldehyde 3-phosphate + Glycerone phosphate => D-Fructose 1,6-bisphosphate. D-Fructose 1,6-bisphosphate <=> Glycerone phosphate + D-Glyceraldehyde 3-phosphate (R01068, EC 4.1.2.13). Catalysed by fructose-bisphosphate aldolase, class I: J0663_05375.
Step 6: D-Fructose 1,6-bisphosphate => D-Fructose 6-phosphate. Reaction R00762. No gene is listed for this step.
Step 7: D-Fructose 6-phosphate + D-Glyceraldehyde 3-phosphate <=> D-Erythrose 4-phosphate + D-Xylulose 5-phosphate (R01067, EC 2.2.1.1). Catalysed by transketolase: tkt (J0663_05345), J0663_21575, J0663_21580.
Step 8: D-Erythrose 4-phosphate + Glycerone phosphate => Sedoheptulose 1,7-bisphosphate. Sedoheptulose 1,7-bisphosphate <=> Glycerone phosphate + D-Erythrose 4-phosphate (R01829, EC 4.1.2.13). Catalysed by fructose-bisphosphate aldolase, class I: J0663_05375.
Step 9: From the product of step 7: D-Erythrose 4-phosphate + D-Fructose 6-phosphate => Sedoheptulose 7-phosphate + D-Glyceraldehyde 3-phosphate. Sedoheptulose 7-phosphate + D-Glyceraldehyde 3-phosphate <=> D-Erythrose 4-phosphate + D-Fructose 6-phosphate (R08575, EC 2.2.1.2). Catalysed by transaldolase: tal (J0663_06300).
Step 10: From the product of step 8: Sedoheptulose 1,7-bisphosphate => Sedoheptulose 7-phosphate. Reaction R01845. No gene is listed for this step.
Step 11: Sedoheptulose 7-phosphate + D-Glyceraldehyde 3-phosphate <=> D-Ribose 5-phosphate + D-Xylulose 5-phosphate (R01641, EC 2.2.1.1). Catalysed by transketolase: tkt, J0663_21575, J0663_21580.
Step 12: D-Ribose 5-phosphate <=> D-Ribulose 5-phosphate (R01056, EC 5.3.1.6). Catalysed by ribose 5-phosphate isomerase A: rpiA (J0663_21495).
Step 13: From the product of step 11: D-Xylulose 5-phosphate => D-Ribulose 5-phosphate. D-Ribulose 5-phosphate <=> D-Xylulose 5-phosphate (R01529, EC 5.1.3.1). Catalysed by ribulose-phosphate 3-epimerase: J0663_20865, J0663_24550.
Step 14: D-Ribulose 5-phosphate => D-Ribulose 1,5-bisphosphate. Reaction R01523. No gene is listed for this step.

Further reactions
* Oxaloacetate => (S)-Malate. (S)-Malate + NAD+ <=> Oxaloacetate + NADH + H+ (R00342, EC 1.1.1.37). Catalysed by malate dehydrogenase: mdh (J0663_07425).
* Oxaloacetate => Phosphoenolpyruvate. ATP + Oxaloacetate <=> ADP + Phosphoenolpyruvate + CO2 (R00341, EC 4.1.1.49). Catalysed by phosphoenolpyruvate carboxykinase (ATP): J0663_08845.

The pathway described above: Carbon fixation in photosynthetic organisms - Rhizobium lentis
KEGG pathway rln00710
Class: Metabolism > Energy metabolism

Modules complete in this genome
* CAM (Crassulacean acid metabolism), light (M00169)
